Nucleotide metabolism in Macaca mulatta
Subsystem of 9544 (GEMsforTrophicLevels), a genome-scale metabolic model of Macaca mulatta. It holds 125 reactions and 149 genes.

1. HMR_3965, EC 3.6.1.23
   dUDP + H2O => dUMP + H+ + Pi  (cytosol)
   Genes: DUT or LOC699137

2. HMR_3968, EC 2.7.4.9
   ADP + dUDP <=> ATP + dUMP  (cytosol)
   Genes: DTYMK

3. Nucleoside-Triphosphate Diphosphatase (HMR_3966), EC 3.6.1.19
   ATP + H2O => AMP + H+ + PPi  (mitochondria)
   Genes: ITPA

4. HMR_3967, EC 2.7.4.14
   CDP + GDP <=> CMP + GTP  (cytosol)
   Genes: LOC700256 or CMPK1

5. HMR_3999, EC 3.6.1.5
   ADP + H2O => AMP + H+ + Pi  (extracellular)
   Genes: ENTPD3 or ENTPD8 or ENTPD1
   Evidence: PMID 11278936

6. HMR_4024, EC 2.7.4.14, 2.7.4.25
   ADP + CDP <=> ATP + CMP  (cytosol)
   Genes: LOC700256 or CMPK1
   Evidence: PMID 10462544, 11912132, 132087, 7581800, 8867780

7. HMR_4026, EC 2.7.4.14
   ADP + CDP <=> ATP + CMP  (mitochondria)
   Genes: CMPK2
   Evidence: PMID 10462544, 11912132, 132087, 7581800, 8867780

8. HMR_4054, EC 2.7.1.21
   ATP + thymidine => ADP + dTMP + H+  (cytosol)
   Genes: TK1
   Evidence: PMID 1063125, 14519855, 3457791

9. HMR_4061, EC 3.6.1.39, 3.6.1.5
   H2O + UTP => H+ + Pi + UDP  (extracellular)
   Genes: ENTPD3 or ENTPD8 or ENTPD1
   Evidence: PMID 15652174, 16752921, 17095758

10. HMR_4083
   adenosine + ATP => ADP + AMP + H+  (mitochondria)
   Genes: ADK or ENSMMUG00000030280

11. HMR_4136, EC 3.6.5.1, 3.6.5.2, 3.6.5.3, 3.6.5.4, 3.6.5.5, 3.6.5.6
   GTP + H2O => GDP + H+ + Pi  (extracellular)
   Genes: TUFM or GFM1 or ENTPD2 or DNM3 or ENTPD3 or DNM1L or DNM1 or DNM2 or ENTPD4 or ENTPD8 or GFM2 or CANT1 or EEF1A2 or ENTPD1 or EEF2 or EFL1
   Evidence: PMID 15652174, 16752921, 17095758

12. HMR_4180, EC 2.7.1.48
   ATP + cytidine => ADP + CMP + H+  (cytosol)
   Genes: UCK1 or UCKL1 or UCK2
   Evidence: PMID 132087, 64250

13. HMR_4185, EC 2.7.7.4
   ATP + H+ + sulfate => adenylyl sulfate + PPi  (cytosol)
   Genes: ENSMMUG00000006411 or PAPSS1
   Evidence: PMID 10679223

14. HMR_4186, EC 2.7.1.25
   adenylyl sulfate + ATP => ADP + H+ + PAPS  (cytosol)
   Genes: ENSMMUG00000006411 or PAPSS1
   Evidence: PMID 10679223, 11931637

15. HMR_4342, EC 3.6.1.5, 3.6.1.6
   H2O + IDP => H+ + IMP + Pi  (extracellular)
   Genes: ENTPD2 or ENTPD3 or ENTPD4 or ENTPD8 or CANT1 or ENTPD1
   Evidence: PMID 15652174, 16752921, 17095758

16. HMR_4344, EC 1.3.1.1
   5,6-Dihydrouracil + NAD+ <=> H+ + NADH + uracil  (cytosol)
   Evidence: PMID 1260500

17. HMR_4680, EC 2.4.2.3
   2-deoxy-D-ribose-1-phosphate + uracil <=> deoxyuridine + Pi  (cytosol)
   Genes: UPP1 or UPP2
   Evidence: PMID 14038100, 14156740, 6198074, 7838140

18. HMR_4641, EC 2.7.1.21
   ATP + deoxyuridine => ADP + dUMP + H+  (cytosol)
   Genes: TK1
   Evidence: PMID 1063125, 16630572, 3457791

19. HMR_4483, EC 2.7.1.21
   ATP + thymidine => ADP + dTMP + H+  (mitochondria)
   Genes: TK2
   Evidence: PMID 1063125, 14519855, 3457791

20. HMR_4516, EC 3.6.1.12
   dCDP + H2O => dCMP + H+ + Pi  (cytosol)
   Genes: DCTPP1
   Evidence: PMID 6121703

21. HMR_4507, EC 3.5.4.12
   dCMP + H2O => dUMP + NH3  (cytosol)
   Genes: DCTD
   Evidence: PMID 8448179

22. HMR_8450, EC 2.7.4.14
   dCDP + dGDP <=> dCMP + dGTP  (cytosol)
   Genes: LOC700256 or CMPK1

23. HMR_8452, EC 2.7.4.14
   2 dCDP <=> dCMP + dCTP  (cytosol)
   Genes: LOC700256 or CMPK1

24. HMR_8454, EC 2.7.4.14
   dADP + dCDP <=> dATP + dCMP  (cytosol)
   Genes: LOC700256 or CMPK1

25. HMR_7160, EC 2.7.7.7
   0.3 dATP + 0.2 dCTP + 0.2 dGTP + 0.3 dTTP => DNA + PPi  (cytosol)
   Genes: (POLE4 and LOC705074) or (POLD2 and POLD4 and ENSMMUG00000021525) or (POLA1 and POLA2) or (POLE4 and POLD2 and POLE2 and POLD4 and POLE and POLA1 and ENSMMUG00000021525 and POLA2 and LOC705074) or POLN or POLM or POLK or POLL or POLQ or POLH or POLG2 or RFC5 or POLI or POLG or TENT4A or REV3L or MYBBP1A or POLB

26. HMR_7163, EC 3.1.11.2
   DNA + H2O => 0.3 dAMP + 0.2 dCMP + 0.2 dGMP + 0.3 dTMP + H+  (cytosol)
   Genes: (RAD9A and RAD1) or ATRIP or TREX1

27. HMR_7802, EC 2.7.4.3
   2 dADP <=> dAMP + dATP  (cytosol)
   Genes: AK5

28. HMR_7869, EC 2.7.4.14
   dADP + UDP <=> dATP + UMP  (cytosol)
   Genes: LOC700256 or CMPK1

29. HMR_8469, EC 2.7.4.14
   CDP + dADP <=> CMP + dATP  (cytosol)
   Genes: LOC700256 or CMPK1

30. HMR_7863, EC 2.7.4.14
   CDP + UDP <=> CTP + UMP  (cytosol)
   Genes: LOC700256 or CMPK1

31. HMR_7161, EC 2.7.7.6, 2.7.7.19, 2.7.7.52
   0.18 ATP + 0.3 CTP + 0.34 GTP + 0.18 UTP => PPi + RNA  (cytosol)
   Genes: (PAPOLG or PAPOLA or TENT2) and (TUT7 or TUT1 or TUT4) and POLR2I and POLR3K and POLR3H and POLR2D and POLR3E and MTPAP and POLR3F and POLR3B and POLR3A and POLR2F and POLR2H and ENSMMUG00000009468 and POLR1H and POLR2E and POLR2B and POLR2G and POLR1C and POLR1A and POLR3C and POLR1E and POLR3G and POLR2C and POLR3D and POLR2A and POLRMT

32. HMR_7164, EC 3.1.11.2
   H2O + RNA => 0.18 AMP + 0.3 CMP + 0.34 GMP + H+ + 0.18 UMP  (cytosol)
   Genes: (RAD9A and RAD1) or ATRIP or TREX1

33. HMR_7865, EC 2.7.4.14
   2 UDP <=> UMP + UTP  (cytosol)
   Genes: LOC700256 or CMPK1

34. HMR_7867, EC 2.7.4.14
   GDP + UDP <=> GTP + UMP  (cytosol)
   Genes: LOC700256 or CMPK1

35. HMR_7871, EC 2.7.4.14
   dCDP + UDP <=> dCTP + UMP  (cytosol)
   Genes: LOC700256 or CMPK1

36. HMR_8471, EC 2.7.4.14
   CDP + dCDP <=> CMP + dCTP  (cytosol)
   Genes: LOC700256 or CMPK1

37. HMR_7873, EC 2.7.4.14
   dGDP + UDP <=> dGTP + UMP  (cytosol)
   Genes: LOC700256 or CMPK1

38. HMR_8448, EC 2.7.4.14
   CDP + dGDP <=> CMP + dGTP  (cytosol)
   Genes: LOC700256 or CMPK1

39. HMR_8456, EC 2.7.4.14
   dCDP + UDP <=> dCMP + UTP  (cytosol)
   Genes: LOC700256 or CMPK1

40. HMR_8461, EC 2.7.4.3
   dCDP + GDP <=> dCMP + GTP  (cytosol)
   Genes: AK5

41. HMR_8463, EC 2.7.4.14
   CDP + dCDP <=> CTP + dCMP  (cytosol)
   Genes: LOC700256 or CMPK1

42. HMR_8465, EC 2.7.4.14
   2 CDP <=> CMP + CTP  (cytosol)
   Genes: LOC700256 or CMPK1

43. HMR_8467, EC 2.7.4.14
   CDP + UDP <=> CMP + UTP  (cytosol)
   Genes: LOC700256 or CMPK1

44. HMR_4601, EC 2.7.1.113
   ATP + deoxyguanosine => ADP + dGMP + H+  (mitochondria)
   Genes: DGUOK
   Evidence: PMID 15748706

45. HMR_8481
   dADP + dGDP <=> dATP + dGMP  (mitochondria)

46. HMR_4633, EC 2.7.1.76
   ATP + deoxyadenosine => ADP + dAMP + H+  (cytosol)
   Genes: ADA
   Evidence: PMID 11812127, 202960

47. HMR_4806, EC 2.1.2.2
   10-formyl-THF + GAR => H+ + N-formyl-GAR + THF  (cytosol)
   Genes: GART
   Evidence: PMID 11381136, 4084560, 9265631

48. HMR_5394, EC 3.5.4.15
   guanosine + H2O => NH3 + xanthosine  (cytosol)
   Evidence: PMID 10348987, 14725335

49. HMR_7162, EC 2.7.7.8
   0.18 ADP + 0.3 CDP + 0.34 GDP + 0.18 UDP => Pi + RNA  (cytosol)
   Genes: (PAPOLG or PAPOLA or TENT2) and (TUT7 or TUT1 or TUT4) and POLR2I and POLR3K and POLR3H and POLR2D and POLR3E and MTPAP and POLR3F and POLR3B and POLR3A and POLR2F and POLR2H and ENSMMUG00000009468 and POLR1H and POLR2E and POLR2B and POLR2G and POLR1C and POLR1A and POLR3C and POLR1E and POLR3G and POLR2C and POLR3D and POLR2A and POLRMT

50. HMR_7713, EC 3.1.3.5
   AMP + H2O => adenosine + Pi  (lysosome)
   Genes: NT5C2 or NT5E or NT5C3A or NT5C3B or RDH14 or NT5C or NT5M or NT5C1A

51. HMR_7716, EC 3.1.3.5
   H2O + UMP => Pi + uridine  (lysosome)
   Genes: NT5C2 or NT5E or NT5C3A or NT5C3B or RDH14 or NT5C or NT5M or NT5C1A

52. HMR_7721, EC 3.1.3.5
   CMP + H2O => cytidine + Pi  (lysosome)
   Genes: NT5C2 or NT5E or NT5C3A or NT5C3B or RDH14 or NT5C or NT5M or NT5C1A

53. HMR_7725, EC 3.1.3.-
   dTMP + H2O => Pi + thymidine  (lysosome)
   Genes: NT5C2 or NT5E or NT5C3A or NT5C3B or RDH14 or NT5C or NT5M or NT5C1A

54. HMR_7728, EC 3.1.3.5
   GMP + H2O => guanosine + Pi  (lysosome)
   Genes: NT5C2 or NT5E or NT5C3A or NT5C3B or RDH14 or NT5C or NT5M or NT5C1A

55. HMR_7800, EC 2.7.4.3
   ADP + GDP <=> AMP + GTP  (cytosol)
   Genes: AK5

56. HMR_7801, EC 2.7.4.10
   ADP + GDP <=> AMP + GTP  (mitochondria)
   Genes: AK3

57. HMR_7866, EC 2.7.4.14
   2 UDP <=> UMP + UTP  (nucleus)
   Genes: LOC700256 or CMPK1

58. HMR_7864, EC 2.7.4.14
   CDP + UDP <=> CTP + UMP  (nucleus)
   Genes: LOC700256 or CMPK1

59. HMR_7885, EC 2.7.4.6
   ADP + CTP <=> ATP + CDP  (nucleus)
   Genes: ENSMMUG00000001940

60. HMR_8449, EC 2.7.4.14
   CDP + dGDP <=> CMP + dGTP  (nucleus)
   Genes: LOC700256 or CMPK1

61. HMR_7874, EC 2.7.4.14
   dGDP + UDP <=> dGTP + UMP  (nucleus)
   Genes: LOC700256 or CMPK1

62. HMR_7888, EC 2.7.4.6
   ADP + dGTP <=> ATP + dGDP  (nucleus)
   Genes: ENSMMUG00000001940

63. HMR_8451, EC 2.7.4.14
   dCDP + dGDP <=> dCMP + dGTP  (nucleus)
   Genes: LOC700256 or CMPK1

64. HMR_8453, EC 2.7.4.14
   2 dCDP <=> dCMP + dCTP  (nucleus)
   Genes: LOC700256 or CMPK1

65. HMR_8455, EC 2.7.4.14
   dADP + dCDP <=> dATP + dCMP  (nucleus)
   Genes: LOC700256 or CMPK1

66. HMR_7870, EC 2.7.4.14
   dADP + UDP <=> dATP + UMP  (nucleus)
   Genes: LOC700256 or CMPK1

67. HMR_7892, EC 2.7.4.6
   ADP + dATP <=> ATP + dADP  (nucleus)
   Genes: ENSMMUG00000001940

68. HMR_8470, EC 2.7.4.14
   CDP + dADP <=> CMP + dATP  (nucleus)
   Genes: LOC700256 or CMPK1

69. HMR_7868, EC 2.7.4.14
   GDP + UDP <=> GTP + UMP  (nucleus)
   Genes: LOC700256 or CMPK1

70. HMR_7872, EC 2.7.4.14
   dCDP + UDP <=> dCTP + UMP  (nucleus)
   Genes: LOC700256 or CMPK1

71. HMR_7891, EC 2.7.4.6
   ADP + dCTP <=> ATP + dCDP  (nucleus)
   Genes: ENSMMUG00000001940

72. HMR_8457, EC 2.7.4.14
   dCDP + UDP <=> dCMP + UTP  (nucleus)
   Genes: LOC700256 or CMPK1

73. HMR_8459, EC 2.7.4.14
   ADP + dCDP <=> ATP + dCMP  (nucleus)
   Genes: LOC700256 or CMPK1

74. HMR_8460, EC 2.7.4.14
   CDP + dCDP <=> CTP + dCMP  (nucleus)
   Genes: LOC700256 or CMPK1

75. HMR_8466, EC 2.7.4.14
   2 CDP <=> CMP + CTP  (nucleus)
   Genes: LOC700256 or CMPK1

76. HMR_8462, EC 2.7.4.14
   dCDP + GDP <=> dCMP + GTP  (nucleus)
   Genes: LOC700256 or CMPK1

77. HMR_8478, EC 2.7.1.74
   ADP + dCMP + H+ <=> ATP + deoxycytidine  (nucleus)
   Genes: ENSMMUG00000030280

78. HMR_8479, EC 2.7.1.74
   dCMP + H+ + UDP <=> deoxycytidine + UTP  (nucleus)
   Genes: ENSMMUG00000030280

79. HMR_8480, EC 3.5.4.5
   deoxycytidine + H2O => deoxyuridine + NH3  (nucleus)
   Genes: AICDA

80. HMR_7884, EC 2.7.4.6
   ADP + UTP <=> ATP + UDP  (nucleus)
   Genes: ENSMMUG00000001940

81. HMR_8468, EC 2.7.4.14
   CDP + UDP <=> CMP + UTP  (nucleus)
   Genes: LOC700256 or CMPK1

82. HMR_8472, EC 2.7.4.14
   CDP + dCDP <=> CMP + dCTP  (nucleus)
   Genes: LOC700256 or CMPK1

83. HMR_7876, EC 2.7.4.14
   ADP + UDP <=> ATP + UMP  (nucleus)
   Genes: LOC700256 or CMPK1

84. HMR_8458, EC 2.7.4.14
   ADP + CDP <=> ATP + CMP  (nucleus)
   Genes: LOC700256 or CMPK1

85. HMR_8464, EC 2.7.4.14
   CDP + GDP <=> CMP + GTP  (nucleus)
   Genes: LOC700256 or CMPK1

86. HMR_7875, EC 2.7.4.14
   ADP + UDP <=> ATP + UMP  (mitochondria)
   Genes: CMPK2

87. HMR_7717
   H2O + UMP => Pi + uridine  (mitochondria)
   Genes: NT5C2 or NT5E or NT5C3A or NT5C3B or RDH14 or NT5C or NT5M or NT5C1A

88. HMR_7878, EC 2.7.4.6
   ADP + dITP <=> ATP + dIDP  (cytosol)
   Genes: ENSMMUG00000001940 or NME6 or NME3 or DECR2 or NME7 or NME5

89. HMR_7879, EC 3.6.1.19
   dITP + H2O => dIMP + H+ + PPi  (cytosol)
   Genes: ITPA

90. HMR_7880, EC 3.1.3.-
   dIMP + H2O => deoxyinosine + Pi  (cytosol)
   Genes: NT5C

91. HMR_7881, EC 2.7.4.6
   ADP + dITP <=> ATP + dIDP  (nucleus)
   Genes: ENSMMUG00000001940

92. HMR_7882, EC 2.7.4.6
   ADP + GTP <=> ATP + GDP  (nucleus)
   Genes: ENSMMUG00000001940

93. HMR_7883, EC 2.7.4.6
   ADP + UTP <=> ATP + UDP  (mitochondria)
   Genes: ENSMMUG00000001940 or NME6 or NME3 or DECR2 or AK9 or NME7 or NME5

94. HMR_7886, EC 2.7.4.6
   ADP + dTTP <=> ATP + dTDP  (mitochondria)
   Genes: ENSMMUG00000001940 or NME6 or NME3 or DECR2 or AK9 or NME7 or NME5

95. HMR_7887, EC 2.7.4.6
   ADP + dTTP <=> ATP + dTDP  (nucleus)
   Genes: ENSMMUG00000001940

96. HMR_7889, EC 2.7.4.6
   ADP + dUTP <=> ATP + dUDP  (nucleus)
   Genes: ENSMMUG00000001940

97. HMR_7890, EC 2.7.4.6
   ADP + dCTP <=> ATP + dCDP  (mitochondria)
   Genes: ENSMMUG00000001940 or NME6 or NME3 or DECR2 or AK9 or NME7 or NME5

98. HMR_7893, EC 2.7.4.6
   ADP + ITP <=> ATP + IDP  (nucleus)
   Genes: ENSMMUG00000001940

99. HMR_7894, EC 2.7.4.6
   ADP + dITP <=> ATP + dIDP  (mitochondria)
   Genes: ENSMMUG00000001940 or NME6 or NME3 or DECR2 or AK9 or NME7 or NME5

100. HMR_7895, EC 2.7.4.6
   ADP + ITP <=> ATP + IDP  (mitochondria)
   Genes: ENSMMUG00000001940 or NME6 or NME3 or DECR2 or AK9 or NME7 or NME5

101. HMR_8083, EC 3.1.4.35
   cGMP + H2O => GMP + H+  (nucleus)
   Genes: PDE1B or PDE3B or PDE1A or PDE1C or PDE11A or PDE6B or PDE7B or PDE6A or PDE4C or PDE5A or IL18BP or PDE4B or PDE3A or PDE7A or PDE4D or PDE6C or PDE4A or PDE8A or ENSMMUG00000021358 or PDE9A or PDE10A or PDE6G or PDE6H or PDE6D

102. HMR_8085, EC 3.1.4.17
   cGMP + H2O => GMP + H+  (Golgi apparatus)
   Genes: PDE1B or PDE3B or PDE1A or PDE1C or PDE11A or PDE6B or PDE7B or PDE6A or PDE4C or PDE5A or IL18BP or PDE4B or PDE3A or PDE7A or PDE4D or PDE6C or PDE4A or PDE8A or ENSMMUG00000021358 or PDE9A or PDE10A or PDE6G or PDE6H or PDE6D

103. HMR_8087, EC 3.1.4.17
   cAMP + H2O => AMP + H+  (Golgi apparatus)
   Genes: PDE1B or PDE3B or PDE1A or PDE1C or PDE11A or PDE6B or PDE7B or PDE6A or PDE4C or PDE5A or IL18BP or PDE4B or PDE3A or PDE7A or PDE4D or PDE6C or PDE4A or PDE8A or ENSMMUG00000021358 or PDE9A or PDE10A or PDE6G or PDE6H or PDE6D

104. HMR_8443, EC 3.6.1.13
   ADP-glucose + H2O => AMP + glucose-1-phosphate + 2 H+  (cytosol)
   Genes: NUDT5 or NUDT9 or ADPRM

105. HMR_8444, EC 3.6.1.13
   ADP-mannose + H2O => AMP + 2 H+ + mannose-1-phosphate  (cytosol)
   Genes: NUDT5 or NUDT9 or ADPRM

106. HMR_8445
   ATP + cytidine => ADP + CMP + H+  (mitochondria)
   Genes: UCK1 or UCKL1 or UCK2

107. HMR_8446, EC 3.5.4.5
   cytidine + H2O => NH3 + uridine  (nucleus)
   Genes: AICDA

108. HMR_8473, EC 3.5.4.4
   deoxyadenosine + H2O => deoxyinosine + NH3  (extracellular)
   Genes: ADA

109. HMR_8474, EC 3.6.1.5, 3.6.1.6, 3.6.1.42
   ATP + 2 H2O => AMP + 2 H+ + 2 Pi  (extracellular)
   Genes: ENTPD2 or ENTPD3 or ENTPD4 or ENTPD8 or CANT1 or ENTPD1

110. HMR_8477
   ADP + dCMP + H+ <=> ATP + deoxycytidine  (mitochondria)
   Genes: ENSMMUG00000030280

111. HMR_8482, EC 1.8.1.9
   H+ + NADPH + oxidized thioredoxin => NADP+ + thioredoxin  (mitochondria)
   Genes: TXNRD3 or TXNRD1 or TXNRD2

112. HMR_8483, EC 3.6.1.23
   dUTP + H2O => dUMP + H+ + PPi  (nucleus)
   Genes: DUT or LOC699137

113. HMR_8484
   ATP + inosine => ADP + H+ + IMP  (mitochondria)

114. HMR_8485, EC 3.6.1.6
   H2O + UDP => H+ + Pi + UMP  (Golgi apparatus)
   Genes: ENTPD4 or CANT1

115. HMR_8486, EC 2.4.2.1
   adenosine + Pi <=> adenine + ribose-1-phosphate  (cytosol)
   Genes: ENSMMUG00000017109 or PNP

116. HMR_8487, EC 3.1.3.5
   H2O + UMP => Pi + uridine  (extracellular)
   Genes: NT5E or NT5C3A

117. HMR_8488, EC 3.6.1.19
   H2O + XTP => H+ + PPi + xanthosine-5-phosphate  (cytosol)
   Genes: ITPA

118. HMR_8489, EC 3.6.1.19
   H2O + ITP => H+ + IMP + PPi  (cytosol)
   Genes: ITPA

119. HMR_8493, EC 3.1.3.2
   dCMP + H2O => deoxycytidine + Pi  (lysosome)
   Genes: ACP2 or ENSMMUG00000049949

120. HMR_8494, EC 3.1.3.2
   dAMP + H2O => deoxyadenosine + Pi  (lysosome)
   Genes: ACP2 or ENSMMUG00000049949

121. HMR_8495, EC 3.1.3.2
   dGMP + H2O => deoxyguanosine + Pi  (lysosome)
   Genes: ACP2 or ENSMMUG00000049949

122. ADPribose Diphosphatase, Mitochondrial (ADPRDPm), EC 3.6.1.13
   H2O + ADP-ribose => AMP + 2 H+ + ribose-5-phosphate  (mitochondria)
   Genes: NUDT9
   Evidence: PMID 12427752, 12948489, 15347676

123. HMR_4640, EC 2.7.4.4, 2.7.4.9
   ATP + dUMP => ADP + dUDP  (mitochondria)
   Genes: DTYMK
   Evidence: PMID 13363863

124. HMR_6625, EC 2.7.1.21
   ATP + deoxyuridine => ADP + dUMP + H+  (mitochondria)
   Genes: TK2

125. HMR_6626, EC 3.1.3.-
   dUMP + H2O => deoxyuridine + Pi  (mitochondria)
   Genes: NT5C or NT5M

Genes: DUT, LOC699137, ITPA, LOC700256, CMPK1, DTYMK, ENTPD3, ENTPD8, ENTPD1, CMPK2, TK1, ADK, ENSMMUG00000030280, TUFM, GFM1, ENTPD2, DNM3, DNM1L, DNM1, DNM2, ENTPD4, GFM2, CANT1, EEF1A2, EEF2, EFL1, UCK1, UCKL1, UCK2, ENSMMUG00000006411, PAPSS1, TK2, DCTD, DCTPP1, DGUOK, ADA, UPP1, UPP2, GART, NT5C, NT5M, POLE4, LOC705074, POLD2, POLD4, ENSMMUG00000021525, POLA1, POLA2, POLE2, POLE, POLN, POLM, POLK, POLL, POLQ, POLH, POLG2, RFC5, POLI, POLG, TENT4A, REV3L, MYBBP1A, POLB, PAPOLG, PAPOLA, TENT2, TUT7, TUT1, TUT4, POLR2I, POLR3K, POLR3H, POLR2D, POLR3E, MTPAP, POLR3F, POLR3B, POLR3A, POLR2F, POLR2H, ENSMMUG00000009468, POLR1H, POLR2E, POLR2B, POLR2G, POLR1C, POLR1A, POLR3C, POLR1E, POLR3G, POLR2C, POLR3D, POLR2A, POLRMT, RAD9A, RAD1, ATRIP, TREX1, NT5C2, NT5E, NT5C3A, NT5C3B, RDH14, NT5C1A, AK5, AK3, ENSMMUG00000001940, NME6, NME3, DECR2, NME7, NME5, AK9, PDE1B, PDE3B, PDE1A, PDE1C, PDE11A, PDE6B, PDE7B, PDE6A, PDE4C, PDE5A, IL18BP, PDE4B, PDE3A, PDE7A, PDE4D, PDE6C, PDE4A, PDE8A, ENSMMUG00000021358, PDE9A, PDE10A, PDE6G, PDE6H, PDE6D, NUDT5, NUDT9, ADPRM, AICDA, TXNRD3, TXNRD1, TXNRD2, ENSMMUG00000017109, PNP, ACP2, ENSMMUG00000049949